Carbapenem biosynthesis - Thermocrinis albus
KEGG pathway tal00332
Organism: Thermocrinis albus (Prokaryotes > Bacteria > Aquificota > Thermocrinis)
Derived from the reference map by orthology, which does not show that the pathway is active here.
Class: Metabolism > Biosynthesis of other secondary metabolites

Reactions
- L-Glutamate => L-Glutamyl 5-phosphate. ATP + L-Glutamate <=> ADP + L-Glutamyl 5-phosphate (R00239, EC 2.7.2.11). Catalysed by glutamate 5-kinase: Thal_1560.
- L-Glutamyl 5-phosphate => L-Glutamate 5-semialdehyde. L-Glutamate 5-semialdehyde + Orthophosphate + NADP+ <=> L-Glutamyl 5-phosphate + NADPH + H+ (R03313, EC 1.2.1.41). Catalysed by glutamate-5-semialdehyde dehydrogenase: Thal_0240.
